LPS lipid A biosynthesis in Devosia limi DSM 17137

Class: Bacterial outer membrane biogenesis. Proteins placed by automatic annotation (unreviewed entries).

Member: UDP-N-acetylglucosamine diphosphorylase (EC 2.7.7.23); glucosamine-1-phosphate N-acetyltransferase (EC 2.3.1.157). Genes: glmU (VW29_15290, A0A0F5LL78)
  N-acetyl-alpha-D-glucosamine 1-phosphate + UTP + H(+) = UDP-N-acetyl-alpha-D-glucosamine + diphosphate [RHEA:13509]
  alpha-D-glucosamine 1-phosphate + acetyl-CoA = N-acetyl-alpha-D-glucosamine 1-phosphate + CoA + H(+) [RHEA:13725]
Member: UDP-3-O-(3-hydroxymyristoyl)glucosamine N-acyltransferase (EC 2.3.1.191). Genes: lpxD (VW29_14485, A0A0F5LKH3)
  a UDP-3-O-[(3R)-3-hydroxyacyl]-alpha-D-glucosamine + a (3R)-hydroxyacyl-[ACP] = a UDP-2-N,3-O-bis[(3R)-3-hydroxyacyl]-alpha-D-glucosamine + holo-[ACP] + H(+) [RHEA:53836]
